Protein homeostasis > ubiquitin-proteasome system > ubiquitin-fold protein conjugation > ubiquitin conjugation (ubiquitylation) > ubiquitin-ligase E3 activities > RING-domain E3 ligase activities > E3 ubiquitin ligase (SNIPER)
Actinidia chinensis, MapMan bin assignment (PLAZA 5.0)

Identifier: 19.2.2.1.4.3.9
Parent bin: Protein homeostasis > ubiquitin-proteasome system > ubiquitin-fold protein conjugation > ubiquitin conjugation (ubiquitylation) > ubiquitin-ligase E3 activities > RING-domain E3 ligase activities

Genes assigned to this bin (4):
- Actinidia38768
- Actinidia12286
- Actinidia33202
- Actinidia38786
